A KEGG organism pathway
Organism: Gemmatimonas groenlandica (Prokaryotes > Bacteria > Gemmatimonadota > Gemmatimonas)
Projected from a reference pathway through KEGG orthologs, so not all of it need apply to this organism.
Only part of this genome's gene assignments is listed here.

Reactions:
1D-myo-Inositol 3-phosphate => myo-Inositol. 1D-myo-Inositol 3-phosphate + H2O <=> myo-Inositol + Orthophosphate (R01187, EC 3.1.3.25). Catalysed by myo-inositol-1(or 4)-monophosphatase: HKW67_10390.
Inositol 1-phosphate => myo-Inositol. Inositol 1-phosphate + H2O <=> myo-Inositol + Orthophosphate (R01185, EC 3.1.3.25). Catalysed by myo-inositol-1(or 4)-monophosphatase: HKW67_10390.
1D-myo-Inositol 3-phosphate => 1-Phosphatidyl-1D-myo-inositol 3-phosphate. 1D-myo-Inositol 3-phosphate + CDP-diacylglycerol <=> 1-Phosphatidyl-1D-myo-inositol 3-phosphate + CMP (R13328, EC 2.7.8.-). Catalysed by phosphatidylinositol phosphate synthase: HKW67_04325.
myo-Inositol 4-phosphate => myo-Inositol. myo-Inositol 4-phosphate + H2O <=> myo-Inositol + Orthophosphate (R01186, EC 3.1.3.25). Catalysed by myo-inositol-1(or 4)-monophosphatase: HKW67_10390.

Name of this pathway: Inositol phosphate metabolism - Gemmatimonas groenlandica
KEGG pathway ggr00562
Class: Metabolism > Carbohydrate metabolism
